Molybdopterin biosynthesis in Blautia wexlerae

Class: Cofactor biosynthesis. Proteins placed by automatic annotation (unreviewed entries).

Member: molybdopterin molybdotransferase (EC 2.10.1.1). Genes: BWLFYP14_02947 (A0A564WW40), moeA (BWLFYP14_03278, A0A564WX12)
  adenylyl-molybdopterin + molybdate = Mo-molybdopterin + AMP + H(+) [RHEA:35047]
Member: GTP 3',8-cyclase (EC 4.1.99.22). Genes: moaA_2 (BWLFYP14_03275, A0A564WX00)
  GTP + AH2 + S-adenosyl-L-methionine = (8S)-3',8-cyclo-7,8-dihydroguanosine 5'-triphosphate + 5'-deoxyadenosine + L-methionine + A + H(+) [RHEA:49576]
Member: cyclic pyranopterin monophosphate synthase (EC 4.6.1.17). Genes: moaC (BWLFYP14_01174, A0A174PXV9)
  (8S)-3',8-cyclo-7,8-dihydroguanosine 5'-triphosphate = cyclic pyranopterin phosphate + diphosphate [RHEA:49580]
Other members. Genes: mog (BWLFYP14_01173, A0A564WP59)
